One subsystem of AGORA2 Streptococcus sp I G2, a genome-scale metabolic model of Streptococcus sp I G2, version 2.01: 109 reactions and 88 genes.

reaction | equation | compartment | EC | gene rule | PMID
Acetaldehyde Reversible Transport | Acetaldehyde [extracellular space] <=> Acetaldehyde [cytosol] | several | - | - | -
N-Acetyl-D-glucosamine transport via PEP:Pyr PTS | N-acetyl-D-glucosamine [extracellular space] + Phosphoenolpyruvate [cytosol] => N-acetyl-D-glucosamine 6-phosphate(2-) [cytosol] + Pyruvate [cytosol] | several | 2.7.1.69 | 1156431.4.peg.194 and 1156431.4.peg.195 | -
acetate transporter | Acetate [extracellular space] <=> Acetate [cytosol] | several | - | - | -
L-alanyl-L-aspartate transport via ABC system | L-alanyl-L-aspartate [extracellular space] + ATP [cytosol] + H2O [cytosol] => ADP [cytosol] + L-alanyl-L-aspartate [cytosol] + H+ [cytosol] + phosphate [cytosol] | several | - | 1156431.4.peg.1781 or (1156431.4.peg.1777 or 1156431.4.peg.765 or 1156431.4.peg.1778 or 1156431.4.peg.1682 or 1156431.4.peg.95) or 1156431.4.peg.1782 or 1156431.4.peg.1780 | -
L-alanyl-L-glutamine transport via ABC system | L-alanyl-L-glutamine [extracellular space] + ATP [cytosol] + H2O [cytosol] => ADP [cytosol] + L-alanyl-L-glutamine [cytosol] + H+ [cytosol] + phosphate [cytosol] | several | - | 1156431.4.peg.1781 or (1156431.4.peg.1777 or 1156431.4.peg.765 or 1156431.4.peg.1778 or 1156431.4.peg.1682 or 1156431.4.peg.95) or 1156431.4.peg.1782 or 1156431.4.peg.1780 | -
L-alanyl-L-glutamate transport via ABC system | L-alanyl-L-glutamate [extracellular space] + ATP [cytosol] + H2O [cytosol] => ADP [cytosol] + L-alanyl-L-glutamate [cytosol] + H+ [cytosol] + phosphate [cytosol] | several | - | 1156431.4.peg.1781 or (1156431.4.peg.1777 or 1156431.4.peg.765 or 1156431.4.peg.1778 or 1156431.4.peg.1682 or 1156431.4.peg.95) or 1156431.4.peg.1782 or 1156431.4.peg.1780 | -
L-alanylglycine transport via ABC system | L-alanylglycine [extracellular space] + ATP [cytosol] + H2O [cytosol] => ADP [cytosol] + L-alanylglycine [cytosol] + H+ [cytosol] + phosphate [cytosol] | several | - | 1156431.4.peg.1781 or (1156431.4.peg.1777 or 1156431.4.peg.765 or 1156431.4.peg.1778 or 1156431.4.peg.1682 or 1156431.4.peg.95) or 1156431.4.peg.1782 or 1156431.4.peg.1780 | -
L-alanyl-L-histidine transport via ABC system | L-alanyl-L-histidine [extracellular space] + ATP [cytosol] + H2O [cytosol] => ADP [cytosol] + L-alanyl-L-histidine [cytosol] + H+ [cytosol] + phosphate [cytosol] | several | - | 1156431.4.peg.1781 or (1156431.4.peg.1777 or 1156431.4.peg.765 or 1156431.4.peg.1778 or 1156431.4.peg.1682 or 1156431.4.peg.95) or 1156431.4.peg.1782 or 1156431.4.peg.1780 | -
L-alanyl-L-leucine transport via ABC system | L-alanyl-L-leucine [extracellular space] + ATP [cytosol] + H2O [cytosol] => ADP [cytosol] + L-alanyl-L-leucine [cytosol] + H+ [cytosol] + phosphate [cytosol] | several | - | 1156431.4.peg.1781 or (1156431.4.peg.1777 or 1156431.4.peg.765 or 1156431.4.peg.1778 or 1156431.4.peg.1682 or 1156431.4.peg.95) or 1156431.4.peg.1782 or 1156431.4.peg.1780 | -
L-alanyl-L-threonine transport via ABC system | L-alanyl-L-threonine [extracellular space] + ATP [cytosol] + H2O [cytosol] => ADP [cytosol] + L-alanyl-L-threonine [cytosol] + H+ [cytosol] + phosphate [cytosol] | several | - | 1156431.4.peg.1781 or (1156431.4.peg.1777 or 1156431.4.peg.765 or 1156431.4.peg.1778 or 1156431.4.peg.1682 or 1156431.4.peg.95) or 1156431.4.peg.1782 or 1156431.4.peg.1780 | -
arbutin transport via PEP:Pyr PTS | Arbutin [extracellular space] + Phosphoenolpyruvate [cytosol] => Arbutin 6-phosphate [cytosol] + Pyruvate [cytosol] | several | - | 1156431.4.peg.194 and 1156431.4.peg.195 | -
L-arabinose transport via ABC system | L-arabinose [extracellular space] + ATP [cytosol] + H2O [cytosol] => ADP [cytosol] + L-arabinose [cytosol] + H+ [cytosol] + phosphate [cytosol] | several | 3.6.3.17 | 1156431.4.peg.1153 or ((1156431.4.peg.288 or 1156431.4.peg.63 or 1156431.4.peg.1586) and (1156431.4.peg.286 or 1156431.4.peg.1587 or 1156431.4.peg.61) and (1156431.4.peg.62 or 1156431.4.peg.1585 or 1156431.4.peg.287)) | -
Biotin transport via ABC system | ATP [cytosol] + Biotin [extracellular space] + H2O [cytosol] => ADP [cytosol] + Biotin [cytosol] + H+ [cytosol] + phosphate [cytosol] | several | - | 1156431.4.peg.268 | -
Calcium transport via proton antiport, irreversible | calcium(2+) [extracellular space] + H+ [cytosol] => calcium(2+) [cytosol] + H+ [extracellular space] | several | - | - | -
cadmium transport out via ABC system | ATP [cytosol] + Cadmium [cytosol] + H2O [cytosol] => ADP [cytosol] + Cadmium [extracellular space] + H+ [cytosol] + phosphate [cytosol] | several | 3.6.3.3, 3.6.3.46 | 1156431.4.peg.707 | -
cadmium transport out via antiport, reversible | Cadmium [cytosol] + H+ [extracellular space] + potassium [extracellular space] <=> Cadmium [extracellular space] + H+ [cytosol] + potassium [cytosol] | several | - | 1156431.4.peg.302 | -
potassium transport via uniport reversible (facilitated diffusion) | potassium [extracellular space] <=> potassium [cytosol] | several | - | - | -
potassium proton antiporter irreversible | H+ [extracellular space] + potassium [cytosol] => H+ [cytosol] + potassium [extracellular space] | several | - | 1156431.4.peg.967 or 1156431.4.peg.307 or 1156431.4.peg.308 or 1156431.4.peg.966 | -
Zinc transport out via antiport | H+ [extracellular space] + potassium [extracellular space] + Zinc [cytosol] <=> H+ [cytosol] + potassium [cytosol] + Zinc [extracellular space] | several | - | 1156431.4.peg.302 | -
zinc transport via ABC system | ATP [cytosol] + H2O [cytosol] + Zinc [extracellular space] => ADP [cytosol] + H+ [cytosol] + phosphate [cytosol] + Zinc [cytosol] | several | 3.6.3.5 | 1156431.4.peg.1576 and 1156431.4.peg.1577 | -
cellobiose transport via PEPPyr PTS | cellobiose [extracellular space] + Phosphoenolpyruvate [cytosol] => 6-Phospho-beta-D-glucosyl-(1,4)-D-glucose [cytosol] + Pyruvate [cytosol] | several | - | 1156431.4.peg.1675 or (1156431.4.peg.1676 and 1156431.4.peg.1674) | -
L-cysteinylglycine transport via ABC system | ATP [cytosol] + L-cysteinylglycine [extracellular space] + H2O [cytosol] => ADP [cytosol] + L-cysteinylglycine [cytosol] + H+ [cytosol] + phosphate [cytosol] | several | - | 1156431.4.peg.1781 or (1156431.4.peg.1777 or 1156431.4.peg.765 or 1156431.4.peg.1778 or 1156431.4.peg.1682 or 1156431.4.peg.95) or 1156431.4.peg.1782 or 1156431.4.peg.1780 | -
CO2 Transporter via Diffusion | CO2 [extracellular space] <=> CO2 [cytosol] | several | - | - | -
cobalt transport in/out via permease (no H+) | Co2+ [cytosol] <=> Co2+ [extracellular space] | several | - | 1156431.4.peg.1070 or 1156431.4.peg.144 | -
L-cysteine transport via ABC system | ATP [cytosol] + L-cysteine [extracellular space] + H2O [cytosol] => ADP [cytosol] + L-cysteine [cytosol] + H+ [cytosol] + phosphate [cytosol] | several | 3.6.3.21 | 1156431.4.peg.1028 | -
diacetyl transport out via proton antiport | Diacetyl [cytosol] + H+ [extracellular space] => Diacetyl [extracellular space] + H+ [cytosol] | several | - | - | -
ethanol reversible transport via proton symport | Ethanol [extracellular space] + H+ [extracellular space] <=> Ethanol [cytosol] + H+ [cytosol] | several | - | - | -
iron (II) transport via ABC system | ATP [cytosol] + Fe2+ [extracellular space] + H2O [cytosol] => ADP [cytosol] + Fe2+ [cytosol] + H+ [cytosol] + phosphate [cytosol] | several | - | - | -
iron (III) transport via ABC system | ATP [cytosol] + Fe3+ [extracellular space] + H2O [cytosol] => ADP [cytosol] + Fe3+ [cytosol] + H+ [cytosol] + phosphate [cytosol] | several | 3.6.3.30 | - | -
iron III transport | Fe3+ [extracellular space] => Fe3+ [cytosol] | several | - | 1156431.4.peg.501 and 1156431.4.peg.502 | -
Folate Transport via Proton Symport | Folate [extracellular space] + H+ [extracellular space] <=> Folate [cytosol] + H+ [cytosol] | several | - | - | -
formate transport via diffusion | Formate [extracellular space] <=> Formate [cytosol] | several | - | - | -
D-fructose transport via PEP:Pyr PTS | D-Fructose [extracellular space] + Phosphoenolpyruvate [cytosol] => D-Fructose 1-phosphate [cytosol] + Pyruvate [cytosol] | several | - | 1156431.4.peg.194 and 1156431.4.peg.195 and 1156431.4.peg.533 and 1156431.4.peg.533 and 1156431.4.peg.533 | -
Galactitol transport via PEP:Pyr PTS | galactitol [extracellular space] + Phosphoenolpyruvate [cytosol] => Galactitol 1-phosphate [cytosol] + Pyruvate [cytosol] | several | - | 1156431.4.peg.194 and 1156431.4.peg.195 | -
D-glucosamine transport via PEP:Pyr PTS | D-Glucosamine [extracellular space] + Phosphoenolpyruvate [cytosol] => D-Glucosamine 6-phosphate [cytosol] + Pyruvate [cytosol] | several | - | 1156431.4.peg.194 and 1156431.4.peg.195 | -
D-glucose transport via ABC system | ATP [cytosol] + D-glucose [extracellular space] + H2O [cytosol] => ADP [cytosol] + D-glucose [cytosol] + H+ [cytosol] + phosphate [cytosol] | several | 3.6.3.17 | 1156431.4.peg.1153 or ((1156431.4.peg.288 or 1156431.4.peg.63 or 1156431.4.peg.1586) and (1156431.4.peg.286 or 1156431.4.peg.1587 or 1156431.4.peg.61) and (1156431.4.peg.62 or 1156431.4.peg.1585 or 1156431.4.peg.287)) | -
D-glucose transport via PEP:Pyr PTS | D-glucose [extracellular space] + Phosphoenolpyruvate [cytosol] => D-Glucose 6-phosphate [cytosol] + Pyruvate [cytosol] | several | - | (1156431.4.peg.194 and 1156431.4.peg.195) or (1156431.4.peg.998 and 1156431.4.peg.998) | -
Glycyl-L-asparagine transport via ABC system | ATP [cytosol] + Glycyl-L-asparagine [extracellular space] + H2O [cytosol] => ADP [cytosol] + Glycyl-L-asparagine [cytosol] + H+ [cytosol] + phosphate [cytosol] | several | - | 1156431.4.peg.1781 or (1156431.4.peg.1777 or 1156431.4.peg.765 or 1156431.4.peg.1778 or 1156431.4.peg.1682 or 1156431.4.peg.95) or 1156431.4.peg.1782 or 1156431.4.peg.1780 | -
Glycyl-L-aspartate transport via ABC system | ATP [cytosol] + Glycyl-L-aspartate [extracellular space] + H2O [cytosol] => ADP [cytosol] + Glycyl-L-aspartate [cytosol] + H+ [cytosol] + phosphate [cytosol] | several | - | 1156431.4.peg.1781 or (1156431.4.peg.1777 or 1156431.4.peg.765 or 1156431.4.peg.1778 or 1156431.4.peg.1682 or 1156431.4.peg.95) or 1156431.4.peg.1782 or 1156431.4.peg.1780 | -
Glycine betaine transport via ABC system | ATP [cytosol] + glycine betaine [extracellular space] + H2O [cytosol] => ADP [cytosol] + glycine betaine [cytosol] + H+ [cytosol] + phosphate [cytosol] | several | - | 1156431.4.peg.298 or 1156431.4.peg.299 | -
Gly-Cys ABC transporter | ATP [cytosol] + Gly-Cys [extracellular space] + H2O [cytosol] => ADP [cytosol] + Gly-Cys [cytosol] + H+ [cytosol] + phosphate [cytosol] | several | - | 1156431.4.peg.1781 or (1156431.4.peg.1777 or 1156431.4.peg.765 or 1156431.4.peg.1778 or 1156431.4.peg.1682 or 1156431.4.peg.95) or 1156431.4.peg.1782 or 1156431.4.peg.1780 | -
Glycerol Transport via Channel | Glycerol [cytosol] <=> Glycerol [extracellular space] | several | - | 1156431.4.peg.597 | -
Glycyl-L-glutamine transport via ABC system | ATP [cytosol] + Glycyl-L-glutamine [extracellular space] + H2O [cytosol] => ADP [cytosol] + Glycyl-L-glutamine [cytosol] + H+ [cytosol] + phosphate [cytosol] | several | - | 1156431.4.peg.1781 or (1156431.4.peg.1777 or 1156431.4.peg.765 or 1156431.4.peg.1778 or 1156431.4.peg.1682 or 1156431.4.peg.95) or 1156431.4.peg.1782 or 1156431.4.peg.1780 | -
Glycyl-L-glutamate transport via ABC system | ATP [cytosol] + Glycyl-L-glutamate [extracellular space] + H2O [cytosol] => ADP [cytosol] + Glycyl-L-glutamate [cytosol] + H+ [cytosol] + phosphate [cytosol] | several | - | 1156431.4.peg.1781 or (1156431.4.peg.1777 or 1156431.4.peg.765 or 1156431.4.peg.1778 or 1156431.4.peg.1682 or 1156431.4.peg.95) or 1156431.4.peg.1782 or 1156431.4.peg.1780 | -
Transport of Glycylleucine by the Apical Pept1 Amino Acid Transporters | Glycylleucine [extracellular space] + H+ [extracellular space] => Glycylleucine [cytosol] + H+ [cytosol] | several | - | 1156431.4.peg.1781 or (1156431.4.peg.1777 or 1156431.4.peg.765 or 1156431.4.peg.1778 or 1156431.4.peg.1682 or 1156431.4.peg.95) or 1156431.4.peg.1782 or 1156431.4.peg.1780 | -
Glycyl-L-methionine transport via ABC system | ATP [cytosol] + Glycyl-L-methionine [extracellular space] + H2O [cytosol] => ADP [cytosol] + Glycyl-L-methionine [cytosol] + H+ [cytosol] + phosphate [cytosol] | several | - | 1156431.4.peg.1781 or (1156431.4.peg.1777 or 1156431.4.peg.765 or 1156431.4.peg.1778 or 1156431.4.peg.1682 or 1156431.4.peg.95) or 1156431.4.peg.1782 or 1156431.4.peg.1780 | -
Glycyl-L-phenylalanine transport via ABC system | ATP [cytosol] + Glycylphenylalanine [extracellular space] + H2O [cytosol] => ADP [cytosol] + Glycylphenylalanine [cytosol] + H+ [cytosol] + phosphate [cytosol] | several | - | 1156431.4.peg.1781 or (1156431.4.peg.1777 or 1156431.4.peg.765 or 1156431.4.peg.1778 or 1156431.4.peg.1682 or 1156431.4.peg.95) or 1156431.4.peg.1782 or 1156431.4.peg.1780 | -
Glycyl-L-proline transport via ABC system | ATP [cytosol] + Glycylproline [extracellular space] + H2O [cytosol] => ADP [cytosol] + Glycylproline [cytosol] + H+ [cytosol] + phosphate [cytosol] | several | - | 1156431.4.peg.1781 or (1156431.4.peg.1777 or 1156431.4.peg.765 or 1156431.4.peg.1778 or 1156431.4.peg.1682 or 1156431.4.peg.95) or 1156431.4.peg.1782 or 1156431.4.peg.1780 | -
Glycyl-L-tyrosine transport via ABC system | ATP [cytosol] + Glycyl-L-tyrosine [extracellular space] + H2O [cytosol] => ADP [cytosol] + Glycyl-L-tyrosine [cytosol] + H+ [cytosol] + phosphate [cytosol] | several | - | 1156431.4.peg.1781 or (1156431.4.peg.1777 or 1156431.4.peg.765 or 1156431.4.peg.1778 or 1156431.4.peg.1682 or 1156431.4.peg.95) or 1156431.4.peg.1782 or 1156431.4.peg.1780 | -
H2O Transport via Diffusion | H2O [extracellular space] <=> H2O [cytosol] | several | - | - | -
Heme transport via ABC system | ATP [cytosol] + H2O [cytosol] + Protoheme [extracellular space] => ADP [cytosol] + H+ [cytosol] + Protoheme [cytosol] + phosphate [cytosol] | several | 3.6.3.41 | - | -
Mercury (Hg+2) ABC transporter | ATP [cytosol] + H2O [cytosol] + Hg2+ [cytosol] => ADP [cytosol] + H+ [cytosol] + Hg2+ [extracellular space] + phosphate [cytosol] | several | - | 1156431.4.peg.707 | -
L-histidine reversible transport via proton symport | H+ [extracellular space] + L-histidine [extracellular space] <=> H+ [cytosol] + L-histidine [cytosol] | several | - | - | -
L-isoleucine transport via ABC system | ATP [cytosol] + H2O [cytosol] + L-isoleucine [extracellular space] => ADP [cytosol] + H+ [cytosol] + L-isoleucine [cytosol] + phosphate [cytosol] | several | - | 1156431.4.peg.933 or 1156431.4.peg.931 or 1156431.4.peg.929 or 1156431.4.peg.930 or 1156431.4.peg.932 | -
L-isoleucine reversible transport via proton symport | H+ [extracellular space] + L-isoleucine [extracellular space] <=> H+ [cytosol] + L-isoleucine [cytosol] | several | - | 1156431.4.peg.510 | -
Lactose transport via PEP:Pyr PTS | Lactose [extracellular space] + Phosphoenolpyruvate [cytosol] => Lactose 6-phosphate [cytosol] + Pyruvate [cytosol] | several | 2.8.3.1 | 1156431.4.peg.1740 or 1156431.4.peg.1740 or 1156431.4.peg.1739 | -
L-leucine transport via ABC system | ATP [cytosol] + H2O [cytosol] + L-leucine [extracellular space] => ADP [cytosol] + H+ [cytosol] + L-leucine [cytosol] + phosphate [cytosol] | several | - | 1156431.4.peg.933 or 1156431.4.peg.931 or 1156431.4.peg.929 or 1156431.4.peg.930 or 1156431.4.peg.932 | -
L-leucine reversible transport via proton symport | H+ [extracellular space] + L-leucine [extracellular space] <=> H+ [cytosol] + L-leucine [cytosol] | several | - | 1156431.4.peg.510 | -
L-Lactate Reversible Transport via Proton Symport | H+ [extracellular space] + L-lactate [extracellular space] <=> H+ [cytosol] + L-lactate [cytosol] | several | - | - | -
maltohexaose transport via ABC system | ATP [cytosol] + H2O [cytosol] + Maltohexaose [extracellular space] => ADP [cytosol] + H+ [cytosol] + Maltohexaose [cytosol] + phosphate [cytosol] | several | - | 1156431.4.peg.1369 or 1156431.4.peg.1370 or 1156431.4.peg.1371 | -
Maltotriose transport via ABC system | ATP [cytosol] + H2O [cytosol] + maltotriose [extracellular space] => ADP [cytosol] + H+ [cytosol] + maltotriose [cytosol] + phosphate [cytosol] | several | 3.6.3 | 1156431.4.peg.1370 and 1156431.4.peg.1369 and 1156431.4.peg.1371 | -
maltose transport via ABC system | ATP [cytosol] + H2O [cytosol] + Maltose [extracellular space] => ADP [cytosol] + H+ [cytosol] + Maltose [cytosol] + phosphate [cytosol] | several | 3.6.3.19 | (1156431.4.peg.1370 and 1156431.4.peg.1369 and 1156431.4.peg.1371) or 1156431.4.peg.1153 or ((1156431.4.peg.288 or 1156431.4.peg.63 or 1156431.4.peg.1586) and (1156431.4.peg.286 or 1156431.4.peg.1587 or 1156431.4.peg.61) and (1156431.4.peg.62 or 1156431.4.peg.1585 or 1156431.4.peg.287)) | -
maltose transport via PEP:Pyr PTS | Maltose [extracellular space] + Phosphoenolpyruvate [cytosol] => Maltose 6-phosphate [cytosol] + Pyruvate [cytosol] | several | - | 1156431.4.peg.194 and 1156431.4.peg.195 and 1156431.4.peg.998 and 1156431.4.peg.998 | -
mannotriose transport via ABC transporter | ATP [cytosol] + H2O [cytosol] + mannotriose (beta-1,4) [extracellular space] => ADP [cytosol] + H+ [cytosol] + mannotriose (beta-1,4) [cytosol] + phosphate [cytosol] | several | - | - | -
D-mannose transport via PEP:Pyr PTS | D-Mannose [extracellular space] + Phosphoenolpyruvate [cytosol] => D-Mannose 6-phosphate [cytosol] + Pyruvate [cytosol] | several | - | 1156431.4.peg.1803 or (1156431.4.peg.194 and 1156431.4.peg.1805 and 1156431.4.peg.195 and 1156431.4.peg.1804 and 1156431.4.peg.1805) | -
L-methionyl-L-alanine transport via ABC system | ATP [cytosol] + H2O [cytosol] + L-methionyl-L-alanine [extracellular space] => ADP [cytosol] + H+ [cytosol] + L-methionyl-L-alanine [cytosol] + phosphate [cytosol] | several | - | 1156431.4.peg.1781 or (1156431.4.peg.1777 or 1156431.4.peg.765 or 1156431.4.peg.1778 or 1156431.4.peg.1682 or 1156431.4.peg.95) or 1156431.4.peg.1782 or 1156431.4.peg.1780 | -
D-methionine transport via ABC system | ATP [cytosol] + H2O [cytosol] + D-Methionine [extracellular space] => ADP [cytosol] + H+ [cytosol] + D-Methionine [cytosol] + phosphate [cytosol] | several | - | 1156431.4.peg.1027 and 1156431.4.peg.1024 | -
L-methionine S-oxide transport via ABC system | ATP [cytosol] + H2O [cytosol] + L-Methionine Sulfoxide [extracellular space] => ADP [cytosol] + H+ [cytosol] + L-Methionine Sulfoxide [cytosol] + phosphate [cytosol] | several | - | 1156431.4.peg.1027 and 1156431.4.peg.1024 | -
L-methionine R-oxide transport via ABC system | ATP [cytosol] + H2O [cytosol] + L-methionine-R-sulfoxide [extracellular space] => ADP [cytosol] + H+ [cytosol] + L-methionine-R-sulfoxide [cytosol] + phosphate [cytosol] | several | - | 1156431.4.peg.1027 and 1156431.4.peg.1024 | -
L-methionine transport via ABC system | ATP [cytosol] + H2O [cytosol] + L-methionine [extracellular space] => ADP [cytosol] + H+ [cytosol] + L-methionine [cytosol] + phosphate [cytosol] | several | - | 1156431.4.peg.1027 and 1156431.4.peg.1024 | -
Menaquinone secretion (menaquinone 7) | Menaquinone 7 [extracellular space] => Menaquinone 7 [cytosol] | several | - | - | -
mannitol transport via PEP:Pyr PTS | D-Mannitol [extracellular space] + Phosphoenolpyruvate [cytosol] => D-Mannitol 1-phosphate [cytosol] + Pyruvate [cytosol] | several | - | 1156431.4.peg.194 and 1156431.4.peg.1695 and 1156431.4.peg.195 and 1156431.4.peg.1693 and 1156431.4.peg.1693 | -
manganese transport via ABC system | ATP [cytosol] + H2O [cytosol] + Mn2+ [extracellular space] => ADP [cytosol] + H+ [cytosol] + Mn2+ [cytosol] + phosphate [cytosol] | several | 3.6.3.35 | 1156431.4.peg.1668 and 1156431.4.peg.1666 and 1156431.4.peg.1667 | -
manganese transport in via proton symport | H+ [extracellular space] + Mn2+ [extracellular space] => H+ [cytosol] + Mn2+ [cytosol] | several | - | 1156431.4.peg.1199 | -
Sodium Proton Antiporter (H:Na Is 1:1) | H+ [extracellular space] + Sodium [cytosol] <=> H+ [cytosol] + Sodium [extracellular space] | several | - | ((1156431.4.peg.957 or 1156431.4.peg.958)) or (1156431.4.peg.957 or 1156431.4.peg.958) | -
Transport of Ammonium ion | Ammonium [extracellular space] <=> Ammonium [cytosol] | several | 3.2.1.18 | - | -
NMN permease | NMN [extracellular space] => NMN [cytosol] | several | - | 1156431.4.peg.1300 | -
O2 Transport (Diffusion) | O2 [extracellular space] <=> O2 [cytosol] | several | - | - | -
Lead (Pb+2) ABC transporter | ATP [cytosol] + H2O [cytosol] + Lead [cytosol] => ADP [cytosol] + H+ [cytosol] + Lead [extracellular space] + phosphate [cytosol] | several | - | 1156431.4.peg.707 | -
L-phenylalanine reversible transport via proton symport | H+ [extracellular space] + L-phenylalanine [extracellular space] <=> H+ [cytosol] + L-phenylalanine [cytosol] | several | - | - | -
phosphate transport via ABC system | ATP [cytosol] + H2O [cytosol] + phosphate [extracellular space] => ADP [cytosol] + H+ [cytosol] + 2 phosphate [cytosol] | several | 3.6.3.27 | (1156431.4.peg.265 or 1156431.4.peg.264) and 1156431.4.peg.262 and 1156431.4.peg.263 and 1156431.4.peg.261 | -
PIt7ir | 3 Sodium [extracellular space] + phosphate [extracellular space] => 3 Sodium [cytosol] + phosphate [cytosol] | several | - | 1156431.4.peg.1823 | -
Pantothenate transport via ECF transporter | ATP [cytosol] + H2O [cytosol] + (R)-Pantothenate [extracellular space] => ADP [cytosol] + H+ [cytosol] + phosphate [cytosol] + (R)-Pantothenate [cytosol] | several | - | - | -
L-proline transport via ABC system | ATP [cytosol] + H2O [cytosol] + L-proline [extracellular space] => ADP [cytosol] + H+ [cytosol] + phosphate [cytosol] + L-proline [cytosol] | several | - | 1156431.4.peg.298 or 1156431.4.peg.299 | -
Putrescine-ABC transport | ATP [cytosol] + H2O [cytosol] + Putrescine [extracellular space] => ADP [cytosol] + H+ [cytosol] + phosphate [cytosol] + Putrescine [cytosol] | several | 3.6.3.31 | 1156431.4.peg.739 and 1156431.4.peg.737 and 1156431.4.peg.738 and 1156431.4.peg.736 | -
riboflavin transport in via proton symport reversible | H+ [extracellular space] + Riboflavin [extracellular space] <=> H+ [cytosol] + Riboflavin [cytosol] | several | - | 1156431.4.peg.964 | -
salicin transport via PEP:Pyr PTS | Phosphoenolpyruvate [cytosol] + Salicin [extracellular space] => Pyruvate [cytosol] + Salicin 6-phosphate [cytosol] | several | - | 1156431.4.peg.194 and 1156431.4.peg.195 | -
D sorbitol transport via PEPPyr PTS | Phosphoenolpyruvate [cytosol] + D-glucitol [extracellular space] => Pyruvate [cytosol] + D-Sorbitol 6-phosphate [cytosol] | several | - | 1156431.4.peg.194 and 1156431.4.peg.195 and 1156431.4.peg.1288 and 1156431.4.peg.1289 and 1156431.4.peg.1290 | -
L-serine reversible transport via proton symport | H+ [extracellular space] + L-serine [extracellular space] <=> H+ [cytosol] + L-serine [cytosol] | several | - | - | -
Siroheme transport via ABC system | ATP [cytosol] + H2O [cytosol] + Siroheme [extracellular space] => ADP [cytosol] + H+ [cytosol] + phosphate [cytosol] + Siroheme [cytosol] | several | - | - | -
sulfate transport in via proton symport | H+ [extracellular space] + sulfate [extracellular space] <=> H+ [cytosol] + sulfate [cytosol] | several | - | - | -
spermidine transport via ABC system | ATP [cytosol] + H2O [cytosol] + Spermidine [extracellular space] => ADP [cytosol] + H+ [cytosol] + phosphate [cytosol] + Spermidine [cytosol] | several | 3.6.3.31 | 1156431.4.peg.739 and 1156431.4.peg.737 and 1156431.4.peg.738 and 1156431.4.peg.736 | -
stachyose transport via ABC system (import) | ATP [cytosol] + H2O [cytosol] + Stachyose [extracellular space] => ADP [cytosol] + H+ [cytosol] + phosphate [cytosol] + Stachyose [cytosol] | several | - | - | -
succinate transport via proton symport | H+ [extracellular space] + Succinate [extracellular space] <=> H+ [cytosol] + Succinate [cytosol] | several | - | - | -
sucrose transport via PEP:Pyr PTS | Phosphoenolpyruvate [cytosol] + Sucrose [extracellular space] => Pyruvate [cytosol] + Sucrose 6-phosphate [cytosol] | several | 2.7.1.69 | 1156431.4.peg.194 and 1156431.4.peg.195 and 1156431.4.peg.1062 and 1156431.4.peg.1062 | -
Thiamine Transport in via Proton Antiport | H+ [cytosol] + Thiamin [extracellular space] <=> H+ [extracellular space] + Thiamin [cytosol] | several | - | - | -
Thymidine transport reversible | Thymidine [extracellular space] <=> Thymidine [cytosol] | several | - | - | -
trehalose transport via PEP:Pyr PTS | Phosphoenolpyruvate [cytosol] + Trehalose [extracellular space] => Pyruvate [cytosol] + alpha,alpha-Trehalose 6-phosphate [cytosol] | several | 2.7.1.69 | 1156431.4.peg.194 and 1156431.4.peg.195 | -
L-tyrosine reversible transport via proton symport | H+ [extracellular space] + L-tyrosine [extracellular space] <=> H+ [cytosol] + L-tyrosine [cytosol] | several | - | - | -
uracil transport in via proton symport reversible | H+ [extracellular space] + uracil [extracellular space] <=> H+ [cytosol] + uracil [cytosol] | several | - | 1156431.4.peg.1016 | -
L-valine transport via ABC system | ATP [cytosol] + H2O [cytosol] + L-valine [extracellular space] => ADP [cytosol] + H+ [cytosol] + phosphate [cytosol] + L-valine [cytosol] | several | - | 1156431.4.peg.933 or 1156431.4.peg.931 or 1156431.4.peg.929 or 1156431.4.peg.932 or 1156431.4.peg.930 | -
L-valine reversible transport via proton symport | H+ [extracellular space] + L-valine [extracellular space] <=> H+ [cytosol] + L-valine [cytosol] | several | - | 1156431.4.peg.510 | -
Major Facilitator(MFS) TCDB:2.A.1.14.6 | Chloride [extracellular space] <=> Chloride [cytosol] | several | - | 1156431.4.peg.371 or 1156431.4.peg.383 or 1156431.4.peg.384 | -
Copper transport via ABC system | ATP [cytosol] + Cu2+ [extracellular space] + H2O [cytosol] => ADP [cytosol] + Cu2+ [cytosol] + H+ [cytosol] + phosphate [cytosol] | several | 3.6.3.4 | 1156431.4.peg.707 or 1156431.4.peg.1138 | -
Copper export via ATPase | ATP [cytosol] + Cu2+ [cytosol] + H2O [cytosol] => ADP [cytosol] + Cu2+ [extracellular space] + H+ [cytosol] + phosphate [cytosol] | several | 3.6.3, 3.6.3.4 | 1156431.4.peg.707 or 1156431.4.peg.1138 | -
magnesium transport via ABC system | ATP [cytosol] + H2O [cytosol] + magnesium [extracellular space] => ADP [cytosol] + H+ [cytosol] + magnesium [cytosol] + phosphate [cytosol] | several | 3.6.3.2 | - | -
magnesium transport in/out via permease (no H+) | magnesium [cytosol] <=> magnesium [extracellular space] | several | - | 1156431.4.peg.1070 or 1156431.4.peg.144 | -
ornithine transport via diffusion (extracellular to periplasm) | Ornithine [extracellular space] <=> Ornithine [cytosol] | several | - | - | -
Y+Lat2 Utilized Transport | L-arginine [extracellular space] + Ornithine [cytosol] <=> L-arginine [cytosol] + Ornithine [extracellular space] | several | - | 1156431.4.peg.173 | -

Genes: 1156431.4.peg.194, 1156431.4.peg.195, 1156431.4.peg.1781, 1156431.4.peg.1777, 1156431.4.peg.765, 1156431.4.peg.1778, 1156431.4.peg.1682, 1156431.4.peg.95, 1156431.4.peg.1782, 1156431.4.peg.1780, 1156431.4.peg.1153, 1156431.4.peg.288, 1156431.4.peg.63, 1156431.4.peg.1586, 1156431.4.peg.286, 1156431.4.peg.1587, 1156431.4.peg.61, 1156431.4.peg.62, 1156431.4.peg.1585, 1156431.4.peg.287, 1156431.4.peg.268, 1156431.4.peg.707, 1156431.4.peg.302, 1156431.4.peg.1675, 1156431.4.peg.1676, 1156431.4.peg.1674, 1156431.4.peg.1070, 1156431.4.peg.144, 1156431.4.peg.1028, 1156431.4.peg.1138, 1156431.4.peg.501, 1156431.4.peg.502, 1156431.4.peg.533, 1156431.4.peg.998, 1156431.4.peg.298, 1156431.4.peg.299, 1156431.4.peg.597, 1156431.4.peg.933, 1156431.4.peg.931, 1156431.4.peg.929, 1156431.4.peg.930, 1156431.4.peg.932, 1156431.4.peg.510, 1156431.4.peg.967, 1156431.4.peg.307, 1156431.4.peg.308, 1156431.4.peg.966, 1156431.4.peg.1740, 1156431.4.peg.1739, 1156431.4.peg.1369, 1156431.4.peg.1370, 1156431.4.peg.1371, 1156431.4.peg.1803, 1156431.4.peg.1805, 1156431.4.peg.1804, 1156431.4.peg.1027, 1156431.4.peg.1024, 1156431.4.peg.1695, 1156431.4.peg.1693, 1156431.4.peg.1668, 1156431.4.peg.1666, 1156431.4.peg.1667, 1156431.4.peg.1199, 1156431.4.peg.957, 1156431.4.peg.958, 1156431.4.peg.1300, 1156431.4.peg.265, 1156431.4.peg.264, 1156431.4.peg.262, 1156431.4.peg.263, 1156431.4.peg.261, 1156431.4.peg.1823, 1156431.4.peg.739, 1156431.4.peg.737, 1156431.4.peg.738, 1156431.4.peg.736, 1156431.4.peg.964, 1156431.4.peg.1288, 1156431.4.peg.1289, 1156431.4.peg.1290, 1156431.4.peg.1062, 1156431.4.peg.1016, 1156431.4.peg.1576, 1156431.4.peg.1577, 1156431.4.peg.173, 1156431.4.peg.371, 1156431.4.peg.383, 1156431.4.peg.384

Subsystem: Transport, extracellular